NAD(+) biosynthesis in Clostridium magnum DSM 2767

Class: Cofactor biosynthesis. Proteins placed by automatic annotation (unreviewed entries).

Sub-pathway: iminoaspartate from L-aspartate (oxidase route)
Step 1 of 1: L-aspartate oxidase (EC 1.4.3.16). Genes: nadB (CLMAG_19080, A0A161YN24)
  L-aspartate + O2 = iminosuccinate + H2O2 [RHEA:25876]

Sub-pathway: nicotinate D-ribonucleotide from nicotinate
Step 1 of 1: nicotinate phosphoribosyltransferase (EC 6.3.4.21). Genes: pncB2 (CLMAG_59290, A0A161X4K6)
  5-phospho-alpha-D-ribose 1-diphosphate + nicotinate + ATP + H2O = nicotinate beta-D-ribonucleotide + ADP + phosphate + diphosphate [RHEA:36163]

Sub-pathway: quinolinate from iminoaspartate
Step 1 of 1: quinolinate synthase (EC 2.5.1.72). Genes: nadA (CLMAG_19090, A0A162T0W0)
  iminosuccinate + dihydroxyacetone phosphate = quinolinate + phosphate + 2 H2O + H(+) [RHEA:25888]

Sub-pathway: nicotinate D-ribonucleotide from quinolinate
Step 1 of 1: nicotinate-nucleotide diphosphorylase (carboxylating) (EC 2.4.2.19). Genes: nadC_2 (CLMAG_19070, A0A162T0T0)
  nicotinate beta-D-ribonucleotide + CO2 + diphosphate = quinolinate + 5-phospho-alpha-D-ribose 1-diphosphate + 2 H(+) [RHEA:12733]

Sub-pathway: deamido-NAD(+) from nicotinate D-ribonucleotide
Step 1 of 1: nicotinate-nucleotide adenylyltransferase (EC 2.7.7.18). Genes: nadD_1 (CLMAG_09130, A0A162UFZ0)
  nicotinate beta-D-ribonucleotide + ATP + H(+) = deamido-NAD(+) + diphosphate [RHEA:22860]

Sub-pathway: NAD(+) from deamido-NAD(+) (L-Gln route)
Step 1 of 1: NAD(+) synthase (glutamine-hydrolyzing) (EC 6.3.5.1). Genes: nadE_2 (CLMAG_48350, A0A161WDQ8)
  deamido-NAD(+) + L-glutamine + ATP + H2O = L-glutamate + AMP + diphosphate + NAD(+) + H(+) [RHEA:24384]
